# Enzyme classification > EC_1 oxidoreductases > EC_1.17 oxidoreductase acting on CH or CH2 group

Organism: Punica granatum
Source: MapMan bin assignment (PLAZA 5.0)

Genes assigned to this bin (1):
- PGR083G1778

Identifier: 50.1.16
Parent bin: Enzyme classification > EC_1 oxidoreductases
